L-histidine biosynthesis in Pontixanthobacter aestiaquae

Class: Amino-acid biosynthesis. Proteins placed by automatic annotation (unreviewed entries).

Sub-pathway: L-histidine from 5-phospho-alpha-D-ribose 1-diphosphate
Step 1 of 9: ATP phosphoribosyltransferase (EC 2.4.2.17). Genes: hisG (GRI35_07145, A0A844Z365)
  1-(5-phospho-beta-D-ribosyl)-ATP + diphosphate = 5-phospho-alpha-D-ribose 1-diphosphate + ATP [RHEA:18473]
Step 2 of 9: phosphoribosyl-ATP diphosphatase (EC 3.6.1.31). Genes: hisE (GRI35_04830, A0A844Z5C1)
  1-(5-phospho-beta-D-ribosyl)-ATP + H2O = 1-(5-phospho-beta-D-ribosyl)-5'-AMP + diphosphate + H(+) [RHEA:22828]
Step 3 of 9: phosphoribosyl-AMP cyclohydrolase (EC 3.5.4.19); phosphoribosyl-ATP diphosphatase (EC 3.6.1.31). Genes: hisI (GRI35_09225, A0A844Z9L2)
  1-(5-phospho-beta-D-ribosyl)-5'-AMP + H2O = 1-(5-phospho-beta-D-ribosyl)-5-[(5-phospho-beta-D-ribosylamino)methylideneamino]imidazole-4-carboxamide [RHEA:20049]
  1-(5-phospho-beta-D-ribosyl)-ATP + H2O = 1-(5-phospho-beta-D-ribosyl)-5'-AMP + diphosphate + H(+) [RHEA:22828]
Step 4 of 9: 1-(5-phosphoribosyl)-5-[(5-phosphoribosylamino)methylideneamino]imidazole-4-carboxamide isomerase (EC 5.3.1.16). Genes: hisA (GRI35_04815, A0A844Z1U8)
  1-(5-phospho-beta-D-ribosyl)-5-[(5-phospho-beta-D-ribosylamino)methylideneamino]imidazole-4-carboxamide = 5-[(5-phospho-1-deoxy-D-ribulos-1-ylimino)methylamino]-1-(5-phospho-beta-D-ribosyl)imidazole-4-carboxamide [RHEA:15469]
Step 5 of 9: imidazole glycerol-phosphate synthase (EC 4.3.2.10). Genes: hisF (GRI35_04820, A0A844Z5T7)
  5-[(5-phospho-1-deoxy-D-ribulos-1-ylimino)methylamino]-1-(5-phospho-beta-D-ribosyl)imidazole-4-carboxamide + L-glutamine = D-erythro-1-(imidazol-4-yl)glycerol 3-phosphate + 5-amino-1-(5-phospho-beta-D-ribosyl)imidazole-4-carboxamide + L-glutamate + H(+) [RHEA:24793]
Step 5 of 9: imidazole glycerol-phosphate synthase (EC 4.3.2.10); glutaminase (EC 3.5.1.2). Genes: hisH (GRI35_04810, A0A844Z7A6)
  5-[(5-phospho-1-deoxy-D-ribulos-1-ylimino)methylamino]-1-(5-phospho-beta-D-ribosyl)imidazole-4-carboxamide + L-glutamine = D-erythro-1-(imidazol-4-yl)glycerol 3-phosphate + 5-amino-1-(5-phospho-beta-D-ribosyl)imidazole-4-carboxamide + L-glutamate + H(+) [RHEA:24793]
  L-glutamine + H2O = L-glutamate + NH4(+) [RHEA:15889]
Step 6 of 9: imidazoleglycerol-phosphate dehydratase (EC 4.2.1.19). Genes: hisB (GRI35_04805, A0A844Z9Y7)
  D-erythro-1-(imidazol-4-yl)glycerol 3-phosphate = 3-(imidazol-4-yl)-2-oxopropyl phosphate + H2O [RHEA:11040]
Step 7 of 9: histidinol-phosphate transaminase (EC 2.6.1.9). Genes: hisC (GRI35_13605, A0A844ZB33)
  L-histidinol phosphate + 2-oxoglutarate = 3-(imidazol-4-yl)-2-oxopropyl phosphate + L-glutamate [RHEA:23744]
Step 9 of 9: histidinol dehydrogenase (EC 1.1.1.23). Genes: hisD (GRI35_07140, A0A844Z8I2)
  L-histidinol + 2 NAD(+) + H2O = L-histidine + 2 NADH + 3 H(+) [RHEA:20641]
